Organism: Vibrio tetraodonis subsp. pristinus. Proteins placed by automatic annotation (unreviewed entries).

Sub-pathway: FMN from riboflavin (ATP route)
Step 1 of 1: riboflavin kinase (EC 2.7.1.26); FAD synthase (EC 2.7.7.2). Genes: ribF (GTG28_17055, A0A6L8M4G0)
  riboflavin + ATP = FMN + ADP + H(+) [RHEA:14357]
  FMN + ATP + H(+) = FAD + diphosphate [RHEA:17237]

Pathway: FMN biosynthesis (cofactor biosynthesis) in Vibrio tetraodonis subsp. pristinus.
